Pathway: Autophagy - other - Puccinia graminis
KEGG pathway pgr04136
Organism: Puccinia graminis (Eukaryotes > Fungi > Basidiomycetes > Pucciniomycetes)
Genes are placed on KEGG's reference pathway by orthology. The organism may not use every step.
Class: Cellular Processes > Transport and catabolism

Interactions and regulation (reference wiring, genes placed by orthology)
Key: -> activation, -| inhibition, => induced expression, =| repressed expression, --- binding, -+- dissociation, ..> indirect effect, -/- lost interaction, ... state change.
PGTG_03488 [RAPTOR] --- PGTG_03326 [MTOR]
PGTG_03326 [MTOR] --- PGTG_12050 [MLST8]/PGTG_17550 [MLST8]
the complex of PGTG_03488 [RAPTOR] + PGTG_03326 [MTOR] + PGTG_12050 [MLST8]/PGTG_17550 [MLST8] -| the complex of PGTG_11663 [ULK2] + PGTG_09441 [ATG13] + PGTG_02432 [ATG11] + PGTG_20271 [ATG101]/PGTG_21911 [ATG101] (phosphorylation)
the complex of PGTG_03488 [RAPTOR] + PGTG_03326 [MTOR] + PGTG_12050 [MLST8]/PGTG_17550 [MLST8] -> PGTG_16770 [IGBP1]
PGTG_16770 [IGBP1] -> PGTG_08882 [PPP2C]
PGTG_08882 [PPP2C] -| the complex of PGTG_11663 [ULK2] + PGTG_09441 [ATG13] + PGTG_02432 [ATG11] + PGTG_20271 [ATG101]/PGTG_21911 [ATG101] (dephosphorylation)
PGTG_11663 [ULK2] -> PGTG_09441 [ATG13]
PGTG_09441 [ATG13] --- PGTG_20271 [ATG101]/PGTG_21911 [ATG101]; PGTG_02432 [ATG11]
PGTG_02432 [ATG11] --- PGTG_20271 [ATG101]/PGTG_21911 [ATG101]
PGTG_16800 [PIK3C3] -> 1-Phosphatidyl-D-myo-inositol (phosphorylation)
PGTG_03026 [ATG10L] -> PGTG_07878 [ATG12]
PGTG_04287 [ATG5] --- PGTG_07878 [ATG12]
the complex of PGTG_07878 [ATG12] + PGTG_04287 [ATG5] -> PGTG_04384 [ATG3]
PGTG_07890 [ATG7] -> PGTG_07878 [ATG12]

Genes
PGTG_03488: hypothetical protein [K07204]
PGTG_03326: atypical/PIKK/FRAP protein kinase [K07203; EC 2.7.11.1]
PGTG_12050: G protein beta subunit-like protein [K08266]
PGTG_17550: G protein beta subunit-like protein [K08266]
PGTG_11663: ULK/ULK protein kinase [K08269; EC 2.7.11.1]
PGTG_09441: hypothetical protein [K08331]
PGTG_20271: hypothetical protein [K19730]
PGTG_21911: hypothetical protein [K19730]
PGTG_02432: hypothetical protein [K08330]
PGTG_16770: hypothetical protein [K17606]
PGTG_08882: serine/threonine-protein phosphatase PP2A catalytic subunit [K04382; EC 3.1.3.16]
PGTG_03991: hypothetical protein [K17907]
PGTG_19201: hypothetical protein [K17907]
PGTG_11479: hypothetical protein [K17906]
PGTG_10397: hypothetical protein [K17908]
PGTG_16671: hypothetical protein [K08334]
PGTG_16800: hypothetical protein [K00914; EC 2.7.1.137]
PGTG_15709: VPS15 protein kinase [K08333; EC 2.7.11.1]
PGTG_07878: hypothetical protein [K08336]
PGTG_04287: hypothetical protein [K08339]
PGTG_07890: E1-like protein-activating enzyme G [K08337]
PGTG_03026: hypothetical protein [K17888]
PGTG_04384: hypothetical protein [K08343]
